AMP biosynthesis via de novo pathway in Acinetobacter qingfengensis

Class: Purine metabolism. Proteins placed by automatic annotation (unreviewed entries).

Sub-pathway: AMP from IMP
Step 1 of 2: adenylosuccinate synthase (EC 6.3.4.4). Genes: purA (BJI46_02940, A0A1E7R982)
  IMP + L-aspartate + GTP = N(6)-(1,2-dicarboxyethyl)-AMP + GDP + phosphate + 2 H(+) [RHEA:15753]
Step 2 of 2: adenylosuccinate lyase (EC 4.3.2.2). Genes: BJI46_02825 (A0A1E7R9H0)
  N(6)-(1,2-dicarboxyethyl)-AMP = fumarate + AMP [RHEA:16853]
  (2S)-2-[5-amino-1-(5-phospho-beta-D-ribosyl)imidazole-4-carboxamido]succinate = 5-amino-1-(5-phospho-beta-D-ribosyl)imidazole-4-carboxamide + fumarate [RHEA:23920]
